EMBL GEMs Rhodospira trueperi ATCC 700224: Lysine biosynthesis
Organism: Rhodospira trueperi ATCC 700224
3 reactions and 2 genes.
The model file names no subsystems; reactions are grouped by the subsystem or pathway that their identifiers have in BiGG, VMH, KEGG or MetaCyc, so a group may be only a fragment of its pathway.

1. L-2,3,4,5-tetrahydrodipicolinate N2-acetyltransferase, EC 2.3.1.89
   Acetyl-CoA + H2O + 2,3,4,5-Tetrahydrodipicolinate -> Coenzyme A + N-Acetyl-L-2-amino-6-oxopimelate  (cytosol)
   Genes: WP_092787732.1

2. E N-acetyl-L,L-diaminopimelate aminotransferase, EC 2.6.1.-
   L-Glutamate + N-Acetyl-L-2-amino-6-oxopimelate <-> 2-Oxoglutarate + N6-Acetyl-LL-2,6-diaminoheptanedioate  (cytosol)
   Genes: WP_092785771.1

3. N-acetyl-L,L-diaminopimelate deacetylase, EC 3.5.1.47
   H2O + N6-Acetyl-LL-2,6-diaminoheptanedioate <-> LL-2,6-Diaminoheptanedioate + Acetate  (cytosol)